# Thiamine metabolism - Virgibacillus dokdonensis
KEGG pathway vpn00730
Organism: Virgibacillus dokdonensis (Prokaryotes > Bacteria > Bacilli > Virgibacillus)
Derived from the reference map by orthology, which does not show that the pathway is active here.
Class: Metabolism > Metabolism of cofactors and vitamins

## Thiamine salvage pathway, HMP/HET => TMP (module M00899, complete in this genome)
(1) 5-(2-Hydroxyethyl)-4-methylthiazole => 4-Methyl-5-(2-phosphooxyethyl)thiazole. ATP + 5-(2-Hydroxyethyl)-4-methylthiazole <=> ADP + 4-Methyl-5-(2-phosphooxyethyl)thiazole (R04448, EC 2.7.1.50). Catalysed by hydroxyethylthiazole kinase: thiM (A21D_00734).
(2) New starting compound: 4-Amino-5-hydroxymethyl-2-methylpyrimidine => 4-Amino-2-methyl-5-(phosphooxymethyl)pyrimidine. ATP + 4-Amino-5-hydroxymethyl-2-methylpyrimidine <=> ADP + 4-Amino-2-methyl-5-(phosphooxymethyl)pyrimidine (R03471, EC 2.7.1.49). Catalysed by hydroxymethylpyrimidine/phosphomethylpyrimidine kinase: thiD (A21D_00733).
(3) 4-Amino-2-methyl-5-(phosphooxymethyl)pyrimidine => 4-Amino-5-hydroxymethyl-2-methylpyrimidine diphosphate. ATP + 4-Amino-2-methyl-5-(phosphooxymethyl)pyrimidine <=> ADP + 4-Amino-5-hydroxymethyl-2-methylpyrimidine diphosphate (R04509, EC 2.7.4.7). Catalysed by hydroxymethylpyrimidine/phosphomethylpyrimidine kinase: thiD.
(4) 4-Amino-5-hydroxymethyl-2-methylpyrimidine diphosphate + 4-Methyl-5-(2-phosphooxyethyl)thiazole => Thiamin monophosphate. 4-Amino-5-hydroxymethyl-2-methylpyrimidine diphosphate + 4-Methyl-5-(2-phosphooxyethyl)thiazole <=> Diphosphate + Thiamin monophosphate (R03223, EC 2.5.1.3). Catalysed by thiamine-phosphate pyrophosphorylase: thiE (A21D_00735).

## Thiamine biosynthesis, prokaryotes, AIR (+ DXP/glycine) => TMP/TPP (module M00895, partly present)
(1) Sulfur-carrier protein => Adenylyl-[sulfur-carrier protein]. Reaction R07459. No gene is listed for this step.
(2) Adenylyl-[sulfur-carrier protein] => Thiocarboxy-[sulfur-carrier protein]. [Enzyme]-S-sulfanylcysteine + Adenylyl-[sulfur-carrier protein] + Reduced acceptor <=> AMP + Thiocarboxy-[sulfur-carrier protein] + [Enzyme]-cysteine + Acceptor (R07461, EC 2.8.1.4). Catalysed by tRNA uracil 4-sulfurtransferase: thiI (A21D_02938).
(3) New starting compound: Glycine => Iminoglycine. Glycine + Oxygen <=> Iminoglycine + Hydrogen peroxide (R07463, EC 1.4.3.19). Catalysed by glycine oxidase: thiO (A21D_02455).
(4) 1-Deoxy-D-xylulose 5-phosphate + Iminoglycine + Thiocarboxy-[sulfur-carrier protein] => 2-[(2R,5Z)-2-Carboxy-4-methylthiazol-5(2H)-ylidene]ethyl phosphate. 1-Deoxy-D-xylulose 5-phosphate + Iminoglycine + Thiocarboxy-[sulfur-carrier protein] <=> 2-[(2R,5Z)-2-Carboxy-4-methylthiazol-5(2H)-ylidene]ethyl phosphate + Sulfur-carrier protein + 2 H2O (R10247, EC 2.8.1.10). Catalysed by thiazole synthase: thiG (A21D_02457).
(5) 2-[(2R,5Z)-2-Carboxy-4-methylthiazol-5(2H)-ylidene]ethyl phosphate <=> 2-(2-Carboxy-4-methylthiazol-5-yl)ethyl phosphate (R09977, EC 5.3.99.10). Catalysed by thiazole tautomerase (transcriptional regulator TenI): tenI (A21D_02454).
(6) New starting compound: Aminoimidazole ribotide => 4-Amino-2-methyl-5-(phosphooxymethyl)pyrimidine. Reaction R03472. No gene is listed for this step.
(7) 4-Amino-2-methyl-5-(phosphooxymethyl)pyrimidine => 4-Amino-5-hydroxymethyl-2-methylpyrimidine diphosphate. Reaction R04509 (thiD), as in step 3 of module M00899.
(8) 4-Amino-5-hydroxymethyl-2-methylpyrimidine diphosphate + 2-(2-Carboxy-4-methylthiazol-5-yl)ethyl phosphate => Thiamin monophosphate. 4-Amino-5-hydroxymethyl-2-methylpyrimidine diphosphate + 2-(2-Carboxy-4-methylthiazol-5-yl)ethyl phosphate <=> Thiamin monophosphate + Diphosphate + CO2 (R10712, EC 2.5.1.3). Catalysed by thiamine-phosphate pyrophosphorylase: thiE.
(9) Thiamin monophosphate => Thiamin diphosphate. ATP + Thiamin monophosphate <=> ADP + Thiamin diphosphate (R00617, EC 2.7.4.16). Catalysed by thiamine-monophosphate kinase: thiL (A21D_02069).

## Further reactions
Thiamin monophosphate => Thiamine. Thiamin monophosphate + H2O <=> Thiamine + Orthophosphate (R02135, EC 3.1.3.1, 3.1.3.100). Catalysed by alkaline phosphatase: phoA (A21D_00439); ribosome biogenesis GTPase / thiamine phosphate phosphatase: rsgA_1 (A21D_00638), rsgA_2 (A21D_03695).
Thiamine => Thiamin diphosphate. ATP + Thiamine <=> AMP + Thiamin diphosphate (R00619, EC 2.7.6.2). Catalysed by thiamine pyrophosphokinase: thiN (A21D_03693).
Thiamin diphosphate => Thiamin monophosphate. Thiamin diphosphate + H2O <=> Thiamin monophosphate + Orthophosphate (R00615, EC 3.6.1.-). Catalysed by ribosome biogenesis GTPase / thiamine phosphate phosphatase: rsgA_1, rsgA_2.
Thiamin diphosphate => Thiamin triphosphate. Thiamin diphosphate + ADP <=> Thiamin triphosphate + AMP (R11319, EC 2.7.4.3). Catalysed by adenylate kinase: adk (A21D_01278).
Thiamine => 4-Amino-5-hydroxymethyl-2-methylpyrimidine + 5-(2-Hydroxyethyl)-4-methylthiazole. Thiamine + H2O <=> 4-Amino-5-hydroxymethyl-2-methylpyrimidine + 5-(2-Hydroxyethyl)-4-methylthiazole + H+ (R02133, EC 3.5.99.2). Catalysed by thiaminase (transcriptional activator TenA): tenA_1 (A21D_00402), tenA_2 (A21D_01435).
4-Amino-5-aminomethyl-2-methylpyrimidine => 4-Amino-5-hydroxymethyl-2-methylpyrimidine. 4-Amino-5-aminomethyl-2-methylpyrimidine + H2O <=> 4-Amino-5-hydroxymethyl-2-methylpyrimidine + Ammonia (R09993, EC 3.5.99.2). Catalysed by thiaminase (transcriptional activator TenA): tenA_1, tenA_2.
[Enzyme]-cysteine + L-Cysteine => [Enzyme]-S-sulfanylcysteine. [Enzyme]-cysteine + L-Cysteine <=> [Enzyme]-S-sulfanylcysteine + L-Alanine (R07460, EC 2.8.1.7). Catalysed by cysteine desulfurase: nifS (A21D_00705), iscS_1 (A21D_02937), iscS_2 (A21D_03129).

## Modules complete in this genome
Thiamine salvage pathway, HMP/HET => TMP (M00899)
